Organism: Zea mays
Source: MapMan bin assignment (MapMan store resource 537)

Class (4):
LOC100383867, Zm00001d049872, LOC103632959, LOC100383138

Class II (10):
LOC100191606, LOC100193084, LOC100216842, LOC100279757, LOC100284393, LOC103634469, LOC103637695, LOC103640172, Zm00001d016547, Zm00001d051030

Class III (8):
LOC100216740, LOC100272989, LOC100273517, LOC100283383, LOC100381421, LOC100382772, LOC103649079, Zm00001d007340

Class IV (2):
LOC100279721, LOC103634597

MapMan bin: Vesicle trafficking > retrograde trafficking > Coat protein I (COPI) coatomer machinery > coat protein recruiting > ARF-GTPase activation
Identifier: 22.2.1.2.3
Parent bin: Vesicle trafficking > retrograde trafficking > Coat protein I (COPI) coatomer machinery > coat protein recruiting
Child terms with annotated genes: Vesicle trafficking > retrograde trafficking > Coat protein I (COPI) coatomer machinery > coat protein recruiting > ARF-GTPase activation > class I ARF-GAP protein (4); Vesicle trafficking > retrograde trafficking > Coat protein I (COPI) coatomer machinery > coat protein recruiting > ARF-GTPase activation > class II ARF-GAP protein (10); Vesicle trafficking > retrograde trafficking > Coat protein I (COPI) coatomer machinery > coat protein recruiting > ARF-GTPase activation > class III ARF-GAP protein (8); Vesicle trafficking > retrograde trafficking > Coat protein I (COPI) coatomer machinery > coat protein recruiting > ARF-GTPase activation > class IV ARF-GAP protein (2)
